A KEGG organism pathway
Organism: Opisthorchis viverrini (Southeast Asian liver fluke) (Eukaryotes > Animals > other Protostomes > Flatworms)
Derived from the reference map by orthology, which does not show that the pathway is active here.
Only part of this genome's gene assignments is listed here.

## Reactions
2-Oxo-3-hydroxy-4-phosphobutanoate <=> O-Phospho-4-hydroxy-L-threonine. O-Phospho-4-hydroxy-L-threonine + 2-Oxoglutarate <=> 2-Oxo-3-hydroxy-4-phosphobutanoate + L-Glutamate (R05085, EC 2.6.1.52). Catalysed by phosphoserine aminotransferase: T265_13616.
Pyridoxine phosphate => Pyridoxal phosphate. Pyridoxine phosphate + Oxygen <=> Hydrogen peroxide + Pyridoxal phosphate (R00278, EC 1.4.3.5). Catalysed by pyridoxamine 5'-phosphate oxidase: T265_13265.
Pyridoxal => Pyridoxal phosphate. ATP + Pyridoxal <=> ADP + Pyridoxal phosphate (R00174, EC 2.7.1.35). Catalysed by pyridoxine kinase: T265_10628.
Pyridoxine <=> Pyridoxal. Pyridoxine + Oxygen <=> Pyridoxal + Hydrogen peroxide (R01711, EC 1.4.3.5). Catalysed by pyridoxamine 5'-phosphate oxidase: T265_13265.
Pyridoxine => Pyridoxine phosphate. ATP + Pyridoxine <=> ADP + Pyridoxine phosphate (R01909, EC 2.7.1.35). Catalysed by pyridoxine kinase: T265_10628.
Pyridoxamine phosphate => Pyridoxal phosphate. Pyridoxamine phosphate + H2O + Oxygen <=> Pyridoxal phosphate + Ammonia + Hydrogen peroxide (R00277, EC 1.4.3.5). Catalysed by pyridoxamine 5'-phosphate oxidase: T265_13265.
Pyridoxamine <=> Pyridoxal. Pyridoxamine + H2O + Oxygen <=> Pyridoxal + Ammonia + Hydrogen peroxide (R01710, EC 1.4.3.5). Catalysed by pyridoxamine 5'-phosphate oxidase: T265_13265.
Pyridoxamine => Pyridoxamine phosphate. ATP + Pyridoxamine <=> ADP + Pyridoxamine phosphate (R02493, EC 2.7.1.35). Catalysed by pyridoxine kinase: T265_10628.

This pathway is Vitamin B6 metabolism - Opisthorchis viverrini (Southeast Asian liver fluke).
KEGG pathway ovi00750
Class: Metabolism > Metabolism of cofactors and vitamins
